Regulon: Sp_107150_peqn targets (part 1 of 4)
Species: Spinacia oleracea
Database: PlantRegMap
Method: promoter scan with the factor's binding motif, no further support

Genes with the motif in their promoter (7335):
Sp_064830_xmfu, Sp_087371z3094, Sp_063950_sani, Sp_090180_domt, Sp_022430_sirm, Sp_035930_jurr, Sp_006920_ijui, Sp_105050_qgjs, Sp_121280_ycrx, Sp_084210_axqi, Sp_191490_idmy, Sp_160341z6594, Sp_101520_mndq, Sp_140990_pemt, Sp_087530_pein, Sp_063630_gaus, Sp_155040_xiyt, Sp_026420_kkkq, Sp_137121z5239, Sp_122211z4632, Sp_091550_jjei, Sp_033020_iqpn, Sp_024010_odkh, Sp_155090_exzk, Sp_189000_rdmt,
Sp_061180_ppfk, Sp_015010_rips, Sp_177010_kyru, Sp_016050_cjng, Sp_001900_cfgc, Sp_088110_anou, Sp_152190_htpr, Sp_149420_iuzk, Sp_146461z5694, Sp_042091z1591, Sp_031160_ogsa, Sp_116060_nyst, Sp_183220_wctt, Sp_045830_nfiy, Sp_156890_nmtd, Sp_152580_qpzj, Sp_195430_uwex, Sp_106220_fsdw, Sp_181280_wgeg, Sp_133070_skna, Sp_045580_onxf, Sp_068150_xuod, Sp_053250_roiq, Sp_178670_fpzs, Sp_212810_jiqm,
Sp_047840_szoo, Sp_133190_yqfx, Sp_091940_decc, Sp_128950_kjrn, Sp_011640_gwnu, Sp_024780_ydyr, Sp_146231z5680, Sp_072370_nerh, Sp_086330_pntz, Sp_176870_wpnt, Sp_189830_psca, Sp_103460_aoym, Sp_169310_qxou, Sp_145400_cipa, Sp_096080_jccu, Sp_007020_cmkn, Sp_153600_cpgi, Sp_059290_fogw, Sp_172520_tiqt, Sp_202810_wpyx, Sp_200620_jwhj, Sp_034140_zmsw, Sp_216350_xoui, Sp_132380_dzdg, Sp_139700_xiou,
Sp_013390_jjmu, Sp_194600_ssqa, Sp_150701z5929, Sp_168151z7380, Sp_037550_dcrd, Sp_035330_xauc, Sp_023440_sndn, Sp_106850_rygh, Sp_072611z2537, Sp_142490_xohg, Sp_122711z4661, Sp_145810_ajth, Sp_061440_qcgx, Sp_175050_pixh, Sp_117010_hejy, Sp_187141z9136, Sp_192891z9939, Sp_192050_yrhm, Sp_031910_kqct, Sp_146220_rfxa, Sp_145770_caao, Sp_143530_sxae, Sp_025171z974, Sp_041650_wnss, Sp_000060_dkjs,
Sp_115310_fers, Sp_136900_mwee, Sp_162460_epug, Sp_054680_kcfz, Sp_126940_cnjk, Sp_140610_uefh, Sp_134920_hygk, Sp_139130_aoyu, Sp_176320_kfpu, Sp_152800_ucqn, Sp_170490_nhix, Sp_145180_nepg, Sp_169610_zwpj, Sp_032160_tzdp, Sp_001410_dizn, Sp_017540_rnnn, Sp_143900_sark, Sp_166460_dcyq, Sp_209421z16230, Sp_082750_gduw, Sp_074860_riru, Sp_009980_wghz, Sp_119250_snhn, Sp_052710_kwjy, Sp_173660_qmsp,
Sp_182790_ffcj, Sp_011030_zioa, Sp_078660_pmqc, Sp_078560_zsha, Sp_006330_pkac, Sp_058300_nrtp, Sp_099980_ryuz, Sp_007320_xjdx, Sp_166021z7231, Sp_131110_egrp, Sp_197161z10436, Sp_001840_dsyk, Sp_082600_rwun, Sp_151270_zjtj, Sp_195740_jwgd, Sp_040330_odjx, Sp_141300_rhdd, Sp_159920_dhsn, Sp_028110_iktg, Sp_112230_pkwo, Sp_024960_juyz, Sp_182670_oujj, Sp_111321z4187, Sp_193730_jdhh, Sp_074210_aukk,
Sp_120730_hayy, Sp_046410_dkjz, Sp_044890_rzhk, Sp_096810_tfjy, Sp_114421z4340, Sp_027130_ogme, Sp_113650_cdgo, Sp_001981z73, Sp_119371z4535, Sp_069530_hxgk, Sp_148320_zxus, Sp_053810_qqrc, Sp_155710_uapr, Sp_014220_wrfd, Sp_183840_quko, Sp_180290_mcyc, Sp_027730_rnzu, Sp_124250_yknj, Sp_162001z6680, Sp_097620_cmja, Sp_177940_sqdz, Sp_164330_upjd, Sp_105430_iidn, Sp_160790_nihw, Sp_138501z5298,
Sp_100940_dooj, Sp_048850_gxpy, Sp_083730_xeck, Sp_216100_jfdz, Sp_102950_qyxu, Sp_188190_kfqm, Sp_178490_cdsd, Sp_105560_cwrn, Sp_121550_jwro, Sp_178170_ufup, Sp_142681z5498, Sp_017120_efpt, Sp_004880_jgpp, Sp_051900_iikq, Sp_103350_hyto, Sp_053510_jesc, Sp_165650_urui, Sp_054830_drmc, Sp_066260_ctpy, Sp_139470_giuw, Sp_120330_pqur, Sp_054900_owqm, Sp_159840_daft, Sp_069680_ifdh, Sp_126950_zaup,
Sp_171010_hpgq, Sp_166320_mrji, Sp_171450_rfaj, Sp_039370_tshm, Sp_154830_pxgh, Sp_112720_jcmg, Sp_005291z176, Sp_188371z9262, Sp_095521z3420, Sp_135260_arqz, Sp_024910_nchh, Sp_070920_xjsg, Sp_187220_zcpw, Sp_195200_yfhy, Sp_098880_zoor, Sp_084720_kpfu, Sp_014740_huzm, Sp_182960_zrss, Sp_103290_pawi, Sp_199980_uiri, Sp_151510_jeyc, Sp_200650_ioes, Sp_022550_cafe, Sp_097580_kxgc, Sp_009530_rogi,
Sp_117330_zsjj, Sp_145760_gjtz, Sp_000970_mtuh, Sp_079450_owoq, Sp_033871z1236, Sp_176850_damw, Sp_011781z599, Sp_115250_zyyj, Sp_039760_zkep, Sp_087630_cwum, Sp_019010_gena, Sp_096860_zftn, Sp_148950_tuie, Sp_051800_oayq, Sp_022820_atoa, Sp_091730_wqqc, Sp_040250_geuu, Sp_039020_guqe, Sp_117910_dfwo, Sp_049470_nacp, Sp_108950_kwxu, Sp_047600_jwwq, Sp_165860_coet, Sp_192110_uarx, Sp_132460_azyr,
Sp_207211z12144, Sp_104080_oguw, Sp_119970_dehy, Sp_030970_xohc, Sp_119500_itai, Sp_184221z8896, Sp_005890_xfss, Sp_114830_eqga, Sp_030620_zojp, Sp_145020_xkqg, Sp_004070_kpia, Sp_049180_hgfp, Sp_208140_znrg, Sp_062530_ndmc, Sp_128270_mifq, Sp_009550_amof, Sp_124590_ozne, Sp_051010_mxqy, Sp_190900_qtqf, Sp_191270_ikxt, Sp_060550_ipgo, Sp_179970_xfct, Sp_132171z5043, Sp_073810_hwom, Sp_039060_fwxh,
Sp_064110_uers, Sp_149991z5897, Sp_024550_teui, Sp_004451z144, Sp_120790_aqgw, Sp_047060_ywid, Sp_189900_jcge, Sp_029920_ntjt, Sp_077210_ihtq, Sp_065500_oddp, Sp_143220_hqnn, Sp_123070_uudr, Sp_014370_krta, Sp_068950_wknu, Sp_193000_ykoj, Sp_102830_puhq, Sp_177090_djck, Sp_100750_wpda, Sp_075440_mero, Sp_152130_maco, Sp_030120_fdyt, Sp_164050_jmpr, Sp_165180_zatn, Sp_161370_jpud, Sp_024310_fwjy,
Sp_212500_dtcq, Sp_038370_tmth, Sp_121000_ftug, Sp_004360_gcja, Sp_112750_wmxx, Sp_002010_rfxe, Sp_178251z8142, Sp_139740_cikk, Sp_074940_ymcx, Sp_158590_ykrn, Sp_079671z2764, Sp_001520_mpcs, Sp_023640_nrmo, Sp_140150_udty, Sp_211050_zcac, Sp_194190_hxqe, Sp_138600_dhjd, Sp_048671z1783, Sp_210210_njdp, Sp_031060_hgrz, Sp_191960_ukiy, Sp_043330_xkec, Sp_138790_aqrp, Sp_124480_fggd, Sp_066100_sapg,
Sp_150240_cwsw, Sp_036260_fikz, Sp_074550_dpkg, Sp_200940_cswo, Sp_015290_inwr, Sp_103360_wtjc, Sp_055580_peca, Sp_159410_swxz, Sp_114980_rxoy, Sp_126590_gogi, Sp_107750_fmyx, Sp_205500_koma, Sp_094730_awsk, Sp_008610_ofhf, Sp_127020_qwyy, Sp_199780_ehzg, Sp_101860_erkn, Sp_090730_dpsc, Sp_198850_gnii, Sp_216320_rtci, Sp_088230_tjow, Sp_190620_jgnh, Sp_136610_ckgg, Sp_195150_cngu, Sp_140140_mgwa,
Sp_032030_kpdw, Sp_191560_ayuo, Sp_074920_oegt, Sp_052551z1909, Sp_101201z3668, Sp_186090_ayoi, Sp_009950_kzfs, Sp_070640_izrr, Sp_003600_oqtx, Sp_180730_tnsu, Sp_153460_wade, Sp_089290_gogx, Sp_043480_cmxi, Sp_088630_fwhw, Sp_206111z12007, Sp_196950_twnz, Sp_008300_wwdn, Sp_020240_xaiq, Sp_132270_dise, Sp_148590_gofh, Sp_185230_ptsn, Sp_017550_jpcc, Sp_059220_tmsm, Sp_167000_updn, Sp_104550_oeqd,
Sp_096011z3433, Sp_133520_azxe, Sp_048190_wgha, Sp_039200_mjyr, Sp_128600_qqdu, Sp_104480_zfnu, Sp_137240_pirk, Sp_193121z9957, Sp_018990_kiuc, Sp_134630_smat, Sp_191840_weef, Sp_216841z18614, Sp_082070_jdwe, Sp_006660_zjzh, Sp_063130_eghc, Sp_018440_crwt, Sp_105420_auqu, Sp_143060_ioea, Sp_155730_itzi, Sp_053890_rrpy, Sp_214920_sxec, Sp_099540_gqts, Sp_010940_cwjz, Sp_209311z16136, Sp_098670_qwid,
Sp_128820_akhz, Sp_037260_zuxt, Sp_052231z1897, Sp_209750_fnpe, Sp_215930_rwhw, Sp_151780_npms, Sp_088710_ujcp, Sp_112610_spgm, Sp_126770_qxxj, Sp_159880_aaqf, Sp_149050_pugj, Sp_154700_nutu, Sp_039970_itqx, Sp_144050_izyd, Sp_047910_qrjz, Sp_139121z5321, Sp_196510_qgkk, Sp_046731z1736, Sp_130190_guow, Sp_034630_nofx, Sp_100480_nraf, Sp_001100_unnx, Sp_014010_zedz, Sp_208451z14034, Sp_036450_tzms,
Sp_042770_ktju, Sp_033861z1234, Sp_040741z1516, Sp_041750_mrge, Sp_199220_ffuq, Sp_200410_jjqx, Sp_163590_riqe, Sp_043190_gcix, Sp_096920_domo, Sp_057410_twgw, Sp_023971z943, Sp_187610_qewi, Sp_172070_qiqr, Sp_136380_asgk, Sp_087720_jeay, Sp_121830_hdjh, Sp_026040_xgds, Sp_035621z1374, Sp_034660_fkkt, Sp_074880_qxcj, Sp_088360_mzgi, Sp_205140_yqdr, Sp_190470_kamx, Sp_051080_itoj, Sp_174881z7935,
Sp_130070_ygej, Sp_137020_sopa, Sp_009040_prxc, Sp_078700_aiia, Sp_088030_kshq, Sp_163910_imwu, Sp_104860_zqyq, Sp_018050_nmgn, Sp_012750_pezj, Sp_135890_jdtt, Sp_171610_umpa, Sp_068670_zoqj, Sp_047710_kjdu, Sp_126031z4777, Sp_053310_uqhz, Sp_140510_rmrr, Sp_097600_erjc, Sp_099320_pmft, Sp_039450_jxtz, Sp_035470_jjrg, Sp_157960_prmu, Sp_063070_ktdn, Sp_198661z10682, Sp_094320_xhhk, Sp_067570_ahmf,
Sp_151760_yzsq, Sp_167120_qjee, Sp_211101z17380, Sp_211110_cmru, Sp_122470_zysp, Sp_040200_ewfm, Sp_167340_tqpz, Sp_208080_qirn, Sp_116610_xkqr, Sp_153910_xqxa, Sp_195190_ijoy, Sp_089260_ohpi, Sp_035910_jynh, Sp_141180_yzkx, Sp_023110_gait, Sp_180950_dttr, Sp_185760_mddw, Sp_057070_otth, Sp_173050_wjmo, Sp_120360_waqr, Sp_132040_kcwz, Sp_187550_ghsy, Sp_174880_padu, Sp_182550_zhhp, Sp_015591z721,
Sp_043461z1646, Sp_114750_fnki, Sp_118750_mxnk, Sp_132240_hndf, Sp_053460_hkjh, Sp_202560_ztui, Sp_191700_ukrj, Sp_070530_eiqd, Sp_163261z6746, Sp_165080_dzdy, Sp_118410_yqag, Sp_006090_ffky, Sp_200030_ihfg, Sp_024440_aqdm, Sp_158610_qtwg, Sp_212020_gttj, Sp_141020_ttrx, Sp_027751z1048, Sp_037070_uqii, Sp_201951z11149, Sp_132600_qmai, Sp_020620_npna, Sp_072190_yncz, Sp_061831z2204, Sp_092060_ukro,
Sp_163040_thgu, Sp_118291z4509, Sp_183170_tyyu, Sp_178610_gmim, Sp_123410_yzjz, Sp_182140_mqjg, Sp_196030_fwdf, Sp_204520_eoji, Sp_014700_ratf, Sp_154370_dfyi, Sp_143710_tszc, Sp_098340_fett, Sp_127680_dkhu, Sp_216550_jjiu, Sp_171940_gqqc, Sp_017330_hwgq, Sp_171400_xwyc, Sp_043760_gsux, Sp_048920_xncn, Sp_087930_zqqp, Sp_033220_tsqp, Sp_045770_fqry, Sp_047850_spef, Sp_126780_afxu, Sp_083250_khdt,
Sp_046721z1735, Sp_181310_rqxi, Sp_003690_ifzp, Sp_211870_kndj, Sp_114680_uppe, Sp_145380_jjxy, Sp_025720_ixcj, Sp_058400_ecdj, Sp_057080_zuji, Sp_167990_hdsi, Sp_045890_wngw, Sp_109390_yyeg, Sp_000720_ioaz, Sp_163090_yefh, Sp_066340_jato, Sp_011890_wuzw, Sp_197820_xrwa, Sp_061050_htfd, Sp_189850_peju, Sp_154210_azqs, Sp_190821z9685, Sp_187531z9155, Sp_155820_caso, Sp_014000_tkjs, Sp_126230_mwhz,
Sp_193350_dmoz, Sp_006400_kzid, Sp_187870_osqw, Sp_065780_wzad, Sp_093790_ncxm, Sp_148530_zjaw, Sp_179720_shie, Sp_172210_unfm, Sp_192410_yhfy, Sp_029150_dgpr, Sp_108701z4033, Sp_038850_twnx, Sp_005530_yoyj, Sp_200640_fhoi, Sp_060230_fzqa, Sp_048360_duzx, Sp_033840_scsg, Sp_075670_wces, Sp_030600_pkqp, Sp_143010_adws, Sp_198050_ttus, Sp_210340_iqne, Sp_161040_kfwm, Sp_204700_jdps, Sp_082200_juke,
Sp_122270_jskn, Sp_025910_ndto, Sp_188920_moan, Sp_187850_dhzu, Sp_146910_xoqm, Sp_094010_wprs, Sp_097670_afup, Sp_177440_oatt, Sp_123560_nifm, Sp_051480_mecs, Sp_158880_mnyn, Sp_085130_iaao, Sp_038250_ifjz, Sp_081510_rrxf, Sp_085420_cxcf, Sp_143460_wrig, Sp_079640_ygyx, Sp_136090_shge, Sp_090450_azqr, Sp_117680_nksr, Sp_058530_tcwo, Sp_154910_sums, Sp_069330_jtrn, Sp_029261z1091, Sp_006750_wtxo,
Sp_114941z4373, Sp_171810_ryqk, Sp_116010_dixi, Sp_199200_sinx, Sp_113420_dgcu, Sp_065581z2320, Sp_199771z10941, Sp_069460_scyo, Sp_184101z8832, Sp_155620_oaui, Sp_162750_qchk, Sp_017030_qigq, Sp_204541z11799, Sp_020230_ukfn, Sp_067340_gdtr, Sp_105360_ptrs, Sp_200660_fcea, Sp_047080_smdd, Sp_074690_ywaz, Sp_136960_groi, Sp_082910_koog, Sp_085300_mpin, Sp_104650_qacu, Sp_012240_ithp, Sp_026600_aqtc,
Sp_180970_yprn, Sp_083090_hkne, Sp_092550_uwxy, Sp_025160_sqam, Sp_141110_tori, Sp_006270_wpat, Sp_209271z16108, Sp_118350_ahaq, Sp_151840_riyp, Sp_083421z2935, Sp_178680_tiem, Sp_208071z12774, Sp_204640_axzw, Sp_174370_qftm, Sp_095290_iuww, Sp_016450_fxnk, Sp_128990_eikk, Sp_208781z14907, Sp_133620_qnac, Sp_196420_gwox, Sp_012830_sgnn, Sp_111430_dufz, Sp_167170_rnng, Sp_027490_oqoo, Sp_118460_hzpf,
Sp_007151z436, Sp_195320_ooek, Sp_167060_hztm, Sp_210490_rjad, Sp_194760_eghq, Sp_189190_stgy, Sp_046180_yxss, Sp_112390_ttwy, Sp_164780_fwqc, Sp_082981z2924, Sp_080940_xypi, Sp_055260_nipr, Sp_082100_mcoa, Sp_107650_dtsj, Sp_134050_cxax, Sp_203810_aoqi, Sp_158770_ugje, Sp_174910_jywg, Sp_022640_nhrm, Sp_117980_qkut, Sp_205611z11942, Sp_156370_esoo, Sp_208041z12692, Sp_212070_peaj, Sp_125790_mdyp,
Sp_033240_pjmq, Sp_202770_gxek, Sp_184990_xjiu, Sp_168890_mkyf, Sp_177570_wefz, Sp_079290_hwwi, Sp_196000_rznk, Sp_123240_zqno, Sp_154500_answ, Sp_103820_iwzi, Sp_151340_smoh, Sp_012620_rwcq, Sp_181670_xnka, Sp_032060_cxsd, Sp_118940_gkod, Sp_161360_ixfe, Sp_039660_kyiy, Sp_099220_nnfd, Sp_128300_onxz, Sp_180971z8407, Sp_016940_doda, Sp_058320_uqzm, Sp_077360_cyxt, Sp_085571z3025, Sp_007371z444,
Sp_157120_dufx, Sp_157060_qjtp, Sp_038160_umeu, Sp_096630_zska, Sp_202920_hror, Sp_188040_mrum, Sp_147890_hkug, Sp_212970_ufzw, Sp_020060_fhfo, Sp_148410_oqmg, Sp_143070_nreh, Sp_088080_swuu, Sp_144100_tqeh, Sp_079280_pfcp, Sp_079410_kgmn, Sp_138570_dtxk, Sp_187290_zshx, Sp_140790_ggkr, Sp_042800_wizk, Sp_014430_hask, Sp_071390_ugwc, Sp_027750_htmz, Sp_087890_qxaw, Sp_060640_iwad, Sp_019121z825,
Sp_037611z1437, Sp_181680_yzuo, Sp_191760_koym, Sp_149390_nywk, Sp_013630_ofwf, Sp_054170_onud, Sp_102751z3720, Sp_190540_cqor, Sp_095300_wfgc, Sp_080490_rrwp, Sp_085800_rqwr, Sp_103161z3739, Sp_202410_fkpm, Sp_069170_iyiy, Sp_110440_fumj, Sp_213430_epsk, Sp_155330_rqps, Sp_005810_qsjc, Sp_071490_nrqy, Sp_009781z510, Sp_189460_fmrj, Sp_034990_pexn, Sp_164891z7139, Sp_082251z2903, Sp_071990_apnk,
Sp_093330_mzts, Sp_050680_idge, Sp_071810_yfqt, Sp_137340_opsq, Sp_121760_weju, Sp_171670_tfsa, Sp_170750_gmpa, Sp_103150_rsqr, Sp_027161z1035, Sp_167330_sszg, Sp_015520_qmrd, Sp_012610_dhgc, Sp_165311z7166, Sp_050110_uijs, Sp_155561z6205, Sp_052730_qyhg, Sp_102941z3730, Sp_152941z6036, Sp_132580_ksmj, Sp_038640_ccjx, Sp_100000_qogx, Sp_032040_fyfh, Sp_090050_unkw, Sp_173260_noyh, Sp_029610_rjma,
Sp_005020_gmns, Sp_177640_qihr, Sp_167391z7342, Sp_174290_ojtw, Sp_120970_zuxr, Sp_168210_oroc, Sp_207090_hpua, Sp_173670_rmyf, Sp_172320_kziq, Sp_177920_tjqh, Sp_008990_hyhf, Sp_206310_pacy, Sp_146080_uigj, Sp_129230_kfek, Sp_010220_nwtg, Sp_042550_qokw, Sp_197510_chmd, Sp_172080_yiiu, Sp_090660_xerf, Sp_079100_fopd, Sp_176920_dnpr, Sp_071110_unah, Sp_084840_xrsi, Sp_102710_wpki, Sp_018490_cpmy,
Sp_066600_xfia, Sp_183400_uoon, Sp_001730_mhfx, Sp_092591z3305, Sp_066650_apjk, Sp_121150_etdz, Sp_077970_usqm, Sp_060341z2166, Sp_013840_mojr, Sp_157840_xnrs, Sp_204730_uhch, Sp_178520_pyyn, Sp_022610_ktnh, Sp_056620_kdnk, Sp_018600_jxnh, Sp_121240_fhqe, Sp_057640_tnjo, Sp_046480_fmth, Sp_042730_euwa, Sp_181260_thuw, Sp_211661z17639, Sp_113470_raee, Sp_149980_omsg, Sp_011350_afhe, Sp_119961z4565,
Sp_123810_twmu, Sp_015870_mpry, Sp_097510_ayhw, Sp_147380_ugyc, Sp_197470_msiw, Sp_023150_jmtw, Sp_102420_kakp, Sp_177730_zafo, Sp_038920_kxzf, Sp_084760_fext, Sp_108510_pedc, Sp_058670_qgqi, Sp_008561z490, Sp_053830_fwwg, Sp_117350_srim, Sp_184430_zdzy, Sp_017390_jufw, Sp_145630_wzhh, Sp_119260_kdud, Sp_154811z6122, Sp_082690_qaiz, Sp_182830_fgzg, Sp_088090_kojk, Sp_147280_qgff, Sp_107960_krdf,
Sp_046270_gqup, Sp_046300_edek, Sp_067960_onsg, Sp_000290_rorc, Sp_212661z18037, Sp_147210_yfay, Sp_109461z4073, Sp_146440_ypzn, Sp_156490_czog, Sp_200160_nxdy, Sp_070161z2441, Sp_203880_gdws, Sp_081530_scku, Sp_166200_eenu, Sp_211320_xhiz, Sp_062630_ytnn, Sp_124920_nzan, Sp_015300_mscx, Sp_202321z11182, Sp_044220_fnot, Sp_012351z611, Sp_094120_ffny, Sp_143210_qprc, Sp_155531z6204, Sp_176201z8018,
Sp_025430_twrj, Sp_045080_nssr, Sp_190330_ymac, Sp_035240_osox, Sp_085040_emok, Sp_150020_pmzx, Sp_144690_tuqz, Sp_036930_yfqx, Sp_121030_xrsj, Sp_196570_xijq, Sp_131870_cuad, Sp_165101z7150, Sp_206630_dpny, Sp_198570_rgfy, Sp_138210_mznw, Sp_202730_niqq, Sp_032900_amdo, Sp_151990_chpm, Sp_013790_tqus, Sp_142550_rptp, Sp_169991z7471, Sp_183491z8707, Sp_149570_inzp, Sp_139230_dzfy, Sp_007520_qjes,
Sp_055890_dazz, Sp_112270_ntpo, Sp_009060_yaii, Sp_112130_tzjk, Sp_087040_qeaj, Sp_025470_torf, Sp_054310_wokh, Sp_115460_rynk, Sp_142890_fkof, Sp_063650_qygm, Sp_034420_zcsx, Sp_182410_yirk, Sp_053550_rwar, Sp_095750_pgrp, Sp_004270_eaaq, Sp_114430_wmnc, Sp_051660_mood, Sp_049290_opju, Sp_101430_rwmo, Sp_123630_qosm, Sp_149800_prfg, Sp_122070_ecfu, Sp_084070_tqgn, Sp_176880_swqf, Sp_150680_kqch,
Sp_142420_izwf, Sp_175260_odfs, Sp_157040_pzdo, Sp_093710_rjnc, Sp_138480_zwpz, Sp_201390_erxy, Sp_158950_keot, Sp_135621z5169, Sp_115800_echy, Sp_172980_wdxy, Sp_131200_inri, Sp_209820_toap, Sp_108350_sisg, Sp_126180_pazp, Sp_005960_xgfy, Sp_095270_tess, Sp_144570_ohfh, Sp_031480_xrfo, Sp_039940_psjo, Sp_153921z6082, Sp_025290_xunu, Sp_016430_rdfq, Sp_029560_saft, Sp_017660_nhyp, Sp_018730_wira,
Sp_159350_fmrp, Sp_144480_tind, Sp_028580_pgyy, Sp_117890_hhhk, Sp_101470_hrjy, Sp_048010_ucep, Sp_035410_auna, Sp_005170_yrzn, Sp_139290_xuto, Sp_077351z2685, Sp_197170_jfhe, Sp_093170_gpcm, Sp_016780_yrir, Sp_108330_sfro, Sp_024750_ticn, Sp_030540_nxcr, Sp_082370_mmkk, Sp_169040_hhjy, Sp_198100_hxof, Sp_114810_ejun, Sp_053490_wjnf, Sp_007500_zpkm, Sp_144520_eeoh, Sp_044830_weky, Sp_162941z6727,
Sp_156450_izyj, Sp_123840_tmnr, Sp_122940_qtgs, Sp_005830_iiwq, Sp_160711z6624, Sp_063300_rrfo, Sp_000200_pdds, Sp_184020_fcrg, Sp_109690_nzcz, Sp_050980_qeys, Sp_115050_csnj, Sp_206780_wugf, Sp_185750_ftti, Sp_135350_msmj, Sp_180980_ztnk, Sp_024520_kgoc, Sp_102340_jscp, Sp_127500_ntro, Sp_096140_szfd, Sp_141590_nwcf, Sp_162260_mgpi, Sp_099500_zzsu, Sp_204781z11846, Sp_179840_okwt, Sp_058291z2112,
Sp_067250_rfzw, Sp_193351z9974, Sp_067070_kpmd, Sp_096430_wcin, Sp_007370_otgr, Sp_143850_rzzi, Sp_043581z1657, Sp_194940_gwyc, Sp_142280_uwzi, Sp_204590_ynxs, Sp_163580_xsox, Sp_051980_giwx, Sp_003410_jnqt, Sp_162600_iwow, Sp_030140_qjuy, Sp_073670_phsg, Sp_163470_nyzx, Sp_210110_puqs, Sp_092720_qaku, Sp_199340_wurp, Sp_200130_aejh, Sp_208231z13355, Sp_172200_jjmq, Sp_192230_einu, Sp_133980_jnif,
Sp_082430_tpdz, Sp_175090_cxhm, Sp_186940_xhnu, Sp_072140_dnrk, Sp_188830_jyfj, Sp_187920_uxay, Sp_200611z11018, Sp_202900_exar, Sp_048060_ddrs, Sp_053590_purn, Sp_008130_jeda, Sp_194101z10058, Sp_016611z747, Sp_063720_coay, Sp_064131z2273, Sp_106991z3873, Sp_119480_cxqc, Sp_119300_uuyi, Sp_057650_wuuo, Sp_106100_grar, Sp_060040_jgpx, Sp_128170_kurc, Sp_073420_jwid, Sp_044810_jukg, Sp_147950_jddo,
Sp_067130_muig, Sp_131930_cijt, Sp_050030_copd, Sp_025080_egty, Sp_114730_reqy, Sp_177340_cfmo, Sp_005720_fctk, Sp_036880_sguj, Sp_004680_qmci, Sp_203030_xyfu, Sp_164480_ftas, Sp_076310_tddd, Sp_063120_gosg, Sp_105490_sczg, Sp_155670_kaif, Sp_009290_wckf, Sp_102480_rmsm, Sp_190450_tjmp, Sp_169600_ytdn, Sp_037620_geff, Sp_098920_reun, Sp_129220_gqpn, Sp_174991z7941, Sp_198600_jqjw, Sp_200770_johs,
Sp_083430_mfcf, Sp_198080_djrr, Sp_203451z11584, Sp_180370_juqq, Sp_017970_rjnw, Sp_032250_jfau, Sp_044260_cngh, Sp_030050_hxdw, Sp_101640_kkds, Sp_062650_gngf, Sp_071850_zuij, Sp_020471z845, Sp_161500_sswc, Sp_212390_fcph, Sp_146410_qhmq, Sp_033490_yrqw, Sp_034530_rrcn, Sp_202390_cfjq, Sp_032880_gxac, Sp_120760_qhdf, Sp_095951z3432, Sp_147780_eich, Sp_207920_gmzx, Sp_133741z5101, Sp_032370_ufri,
Sp_184051z8825, Sp_140620_msuy, Sp_004370_hrut, Sp_186350_tiyg, Sp_142690_ttrh, Sp_048980_xfqj, Sp_012501z628, Sp_059320_mnuj, Sp_014550_jyjj, Sp_200950_dfjn, Sp_208391z13892, Sp_167010_pgtg, Sp_136200_jmno, Sp_055320_nnhk, Sp_075340_remn, Sp_190230_hppc, Sp_076130_dmzi, Sp_182730_xmgx, Sp_080550_nsnz, Sp_210001z16750, Sp_170900_yjou, Sp_136120_xook, Sp_160990_pjms, Sp_089040_oqme, Sp_164130_mmma,
Sp_062290_kzjp, Sp_194000_knic, Sp_082101z2894, Sp_071820_awat, Sp_102621z3715, Sp_033100_eiso, Sp_208881z15343, Sp_211840_meyu, Sp_026340_jtfo, Sp_136910_mzgg, Sp_007360_rrgt, Sp_082440_admm, Sp_075280_qccq, Sp_180500_ygkd, Sp_094890_amdx, Sp_171050_spia, Sp_092311z3267, Sp_111510_texk, Sp_055030_itjt, Sp_176020_jgjo, Sp_082460_ojsx, Sp_070380_scii, Sp_176030_kgkt, Sp_177971z8119, Sp_121780_ueai,
Sp_208850_iyxu, Sp_024840_pkxj, Sp_060840_hcxm, Sp_185650_igdx, Sp_188320_atww, Sp_150870_gcxm, Sp_067810_dguy, Sp_188850_momc, Sp_129551z4931, Sp_078430_ccwd, Sp_031950_xgzt, Sp_068390_rgap, Sp_027250_hrjs, Sp_190160_fezi, Sp_029000_udkp, Sp_123000_huqx, Sp_054190_wopx, Sp_146820_ahao, Sp_056000_qsyk, Sp_172730_nqsr, Sp_079570_jjtp, Sp_054700_fjrd, Sp_068560_xxfe, Sp_178510_uczg, Sp_056670_ocod,
Sp_117661z4478, Sp_142560_cgix, Sp_121010_ojrs, Sp_150200_gxps, Sp_063840_txwp, Sp_126090_htwi, Sp_065970_sjge, Sp_176010_sqxd, Sp_106010_nkzp, Sp_111041z4173, Sp_090420_phes, Sp_039650_qmma, Sp_126280_jwdi, Sp_179780_fscp, Sp_167161z7297, Sp_097470_gokc, Sp_176430_pfek, Sp_186670_ntcg, Sp_198400_ifdq, Sp_205780_zgdt, Sp_002080_cacw, Sp_059450_sgpn, Sp_116080_xjrc, Sp_175960_rzge, Sp_189650_zyop,
Sp_132360_axnx, Sp_202720_gghe, Sp_164210_eaoe, Sp_183111z8572, Sp_052830_dptr, Sp_164590_cohk, Sp_193280_taaj, Sp_121730_ewts, Sp_168980_dmck, Sp_151100_nsgg, Sp_156101z6250, Sp_199700_wqky, Sp_129350_zhuh, Sp_048420_mmdm, Sp_028911z1077, Sp_149801z5891, Sp_205170_eodn, Sp_116931z4452, Sp_069710_yptu, Sp_058900_uuar, Sp_034710_jpzo, Sp_019520_fxdw, Sp_051530_ycuu, Sp_170190_yhxp, Sp_089780_pzug,
Sp_018570_nnhr, Sp_132260_ucgk, Sp_075430_opzh, Sp_083500_skgc, Sp_108920_njaw, Sp_108550_odpw, Sp_075600_kxpq, Sp_137920_nxio, Sp_154450_pjhm, Sp_185791z9000, Sp_152720_zmkk, Sp_120280_xhwi, Sp_095540_qiow, Sp_074350_typp, Sp_059930_hofk, Sp_043100_ykws, Sp_024210_wftd, Sp_013701z665, Sp_147870_uxtc, Sp_178110_raij, Sp_147150_ehsq, Sp_160540_xdhq, Sp_057690_eaaf, Sp_213301z18116, Sp_185320_dhph,
Sp_010770_sfci, Sp_171380_yeqe, Sp_108290_jiie, Sp_051520_pogh, Sp_056650_azoa, Sp_058190_utrs, Sp_115681z4407, Sp_075300_qmjz, Sp_059000_ixei, Sp_106720_dzxp, Sp_006510_sekm, Sp_170480_uwzm, Sp_099190_kdyt, Sp_015380_pgnn, Sp_184410_cyxh, Sp_034220_totz, Sp_177880_fxre, Sp_129980_ymrd, Sp_127880_hwdi, Sp_149690_aoya, Sp_182640_orzr, Sp_196881z10404, Sp_005980_fjaz, Sp_097220_oxuk, Sp_212311z17910,
Sp_076500_kscs, Sp_157110_zdeg, Sp_026471z1017, Sp_081170_fawx, Sp_138330_kyfg, Sp_113490_stph, Sp_098430_xjog, Sp_066590_xzyy, Sp_169791z7456, Sp_108881z4042, Sp_158650_pwzk, Sp_123230_hqfh, Sp_004520_jagg, Sp_139480_opwz, Sp_033040_uuef, Sp_010390_daho, Sp_095200_hage, Sp_081020_eefa, Sp_157880_duri, Sp_035140_kjrr, Sp_205051z11866, Sp_012151z608, Sp_082760_khfc, Sp_036330_oehq, Sp_016271z735,
Sp_162760_nuus, Sp_124050_tkdo, Sp_100740_tugr, Sp_001630_afnj, Sp_072630_nkfk, Sp_067180_yuqe, Sp_122410_foiy, Sp_038590_cpfn, Sp_191420_fhdo, Sp_076760_dhee, Sp_208400_arxp, Sp_177180_nfor, Sp_062080_phky, Sp_149670_accz, Sp_066140_rgkm, Sp_053760_rjkf, Sp_112700_uizy, Sp_011040_emjz, Sp_170740_aukj, Sp_097170_ndmh, Sp_010910_rzgh, Sp_031310_cdtc, Sp_155140_xpwe, Sp_075360_rgfm, Sp_030450_eepn,
Sp_008830_hduh, Sp_038190_jgyo, Sp_037650_cfux, Sp_074170_gezz, Sp_081900_gyfp, Sp_092510_ozzh, Sp_052760_aaox, Sp_102770_jhqp, Sp_211131z17387, Sp_175020_iahe, Sp_145490_ghad, Sp_069050_ofnu, Sp_212470_xogd, Sp_086451z3067, Sp_100640_uzai, Sp_064970_oioz, Sp_087210_kjps, Sp_202361z11203, Sp_086690_rtfa, Sp_208201z13159, Sp_066400_ihfo, Sp_001850_foqm, Sp_116740_jney, Sp_146330_cnay, Sp_187360_utgo,
Sp_029890_oqxc, Sp_039250_rwod, Sp_088380_sjdj, Sp_138470_xhmi, Sp_212670_ofcp, Sp_024770_mgpm, Sp_008550_pprc, Sp_020910_ppkh, Sp_196690_cdsm, Sp_086370_xkiw, Sp_186660_yqhw, Sp_005070_ydxz, Sp_130330_tsop, Sp_136080_ncyu, Sp_010440_mfgu, Sp_044060_jryj, Sp_179331z8186, Sp_189640_dyfj, Sp_138620_tjyh, Sp_162720_thmz, Sp_138910_hxct, Sp_061261z2184, Sp_066870_iuhe, Sp_062360_joqz, Sp_057420_cejg,
Sp_159810_nekk, Sp_211000_maip, Sp_157690_ujog, Sp_092080_mhwt, Sp_184580_kzuf, Sp_081160_ywjz, Sp_028460_uzdt, Sp_021820_zsar, Sp_191430_xwks, Sp_162670_hzuh, Sp_130400_fokr, Sp_132810_khps, Sp_107050_dtss, Sp_076450_tcky, Sp_087990_tzpz, Sp_126010_wjpn, Sp_019260_jiks, Sp_053640_tzss, Sp_177860_mdak, Sp_159460_mhwo, Sp_053400_dzpt, Sp_091250_hytq, Sp_091970_kxio, Sp_181640_egqh, Sp_189470_ofkj,
Sp_103211z3741, Sp_164860_pcxr, Sp_014600_kroz, Sp_210151z16810, Sp_196200_tokx, Sp_177680_iqhe, Sp_117960_tgio, Sp_193931z10045, Sp_040180_nkmx, Sp_004491z152, Sp_087050_wdin, Sp_076730_diwc, Sp_202250_pyax, Sp_107630_tnaw, Sp_115860_ofxx, Sp_098530_sims, Sp_163330_ptsq, Sp_076790_nnep, Sp_163630_qfgu, Sp_147330_uqun, Sp_113160_gszh, Sp_142060_eryj, Sp_085540_tcdn, Sp_204860_dasx, Sp_066670_eytc,
Sp_181851z8457, Sp_013540_ykta, Sp_188501z9270, Sp_072840_zzux, Sp_144361z5585, Sp_112830_eacw, Sp_031070_uhis, Sp_030900_hxpk, Sp_106580_dzhx, Sp_130010_hgyk, Sp_050000_fesm, Sp_081000_gwez, Sp_063801z2254, Sp_094690_agrf, Sp_164030_dxyq, Sp_023080_zgfj, Sp_138680_azhi, Sp_039211z1484, Sp_199620_gixg, Sp_164170_ctmr, Sp_154320_weum, Sp_206350_jczi, Sp_152200_hcdo, Sp_087840_ykiy, Sp_030880_akat,
Sp_168270_dstp, Sp_115840_qhad, Sp_130210_jpjr, Sp_075290_drwx, Sp_095420_acot, Sp_100570_zpjs, Sp_092880_djaj, Sp_039471z1497, Sp_174540_pitr, Sp_074021z2585, Sp_094590_hkdo, Sp_077530_kknz, Sp_119820_szsj, Sp_140650_omkz, Sp_190380_fcaj, Sp_070710_afuq, Sp_169820_qrsr, Sp_055990_yuqk, Sp_056960_khkp, Sp_033230_yrso, Sp_026070_crae, Sp_041070_xeca, Sp_057760_iqui, Sp_026390_chkz, Sp_090430_rhtn,
Sp_056700_tycm, Sp_063911z2265, Sp_209041z15640, Sp_132760_iygd, Sp_169150_ynrz, Sp_149320_znor, Sp_006260_yhhs, Sp_119850_pwwm, Sp_112180_zgng, Sp_099660_zsip, Sp_054790_xkjy, Sp_155250_iays, Sp_041140_acxw, Sp_152230_cmxt, Sp_016140_pfyh, Sp_011060_qxui, Sp_026210_atgn, Sp_079580_zhwh, Sp_058570_eszd, Sp_206270_tiuj, Sp_080310_jssg, Sp_056560_gowq, Sp_024510_mkiy, Sp_109320_qydu, Sp_060680_phqp,
Sp_063280_hapr, Sp_184041z8814, Sp_117600_uffo, Sp_003460_yrdj, Sp_155010_txmr, Sp_116310_qchc, Sp_070010_mfrd, Sp_146970_yukj, Sp_045930_jcst, Sp_128210_qgus, Sp_123940_yatr, Sp_138250_shyk, Sp_153360_ghtj, Sp_208860_dico, Sp_042261z1608, Sp_037130_rhyn, Sp_122420_mrfn, Sp_098760_dsih, Sp_082240_drdw, Sp_187370_zdum, Sp_097051z3489, Sp_004030_rqud, Sp_190070_zntr, Sp_201780_aapk, Sp_002220_sgoh,
Sp_187650_pewc, Sp_155940_geqg, Sp_096550_qdzr, Sp_073270_hmaq, Sp_096570_dogp, Sp_207541z12183, Sp_156350_gpxp, Sp_024030_pgdj, Sp_072350_yyue, Sp_050670_awjy, Sp_083450_fetr, Sp_086530_hkee, Sp_175330_poqo, Sp_073340_rjip, Sp_196410_gjuc, Sp_184620_iegi, Sp_024920_sgfq, Sp_086750_wfno, Sp_019590_jkji, Sp_117100_ogmw, Sp_141940_sptx, Sp_076190_qqxu, Sp_096600_diuo, Sp_028660_rzna, Sp_138120_tenk,
Sp_137870_hnso, Sp_098300_anip, Sp_009590_ugod, Sp_015210_zrxi, Sp_104060_pzio, Sp_046020_dcrn, Sp_018770_jwkk, Sp_028420_mkfs, Sp_091930_uham, Sp_047050_qjrz, Sp_210940_ufdh, Sp_173640_watm, Sp_024741z966, Sp_010590_ardw, Sp_210440_uqts, Sp_163340_tswk, Sp_036300_krfp, Sp_061670_eeji, Sp_156420_nqee, Sp_091860_athj, Sp_079420_oity, Sp_010640_mxcx, Sp_091430_dsmc, Sp_152350_imry, Sp_077560_ugsn,
Sp_210691z17247, Sp_126790_tkqz, Sp_172650_gazr, Sp_020350_sdnz, Sp_163931z6839, Sp_076850_puku, Sp_211971z17786, Sp_066450_wifx, Sp_002070_ungj, Sp_011650_iooz, Sp_127161z4830, Sp_065700_esgu, Sp_183130_gwsx, Sp_178041z8125, Sp_086401z3066, Sp_102470_xrac, Sp_173710_djci, Sp_170290_knju, Sp_049450_ejkn, Sp_002150_dgyz, Sp_207290_cnxx, Sp_189240_hyqs, Sp_093180_zmrj, Sp_095110_cwjw, Sp_158020_takp,
Sp_199660_knqf, Sp_030610_ifoe, Sp_208781z15066, Sp_181540_sxnh, Sp_142830_cdpz, Sp_169910_ciix, Sp_040150_kxyz, Sp_093300_pppp, Sp_121100_wxyi, Sp_060510_fhpd, Sp_210100_srge, Sp_038620_wmds, Sp_205191z11903, Sp_066250_zgdd, Sp_107790_doig, Sp_079650_adqy, Sp_050711z1840, Sp_083440_ipcd, Sp_100260_xszx, Sp_198191z10643, Sp_082300_rpoo, Sp_148080_dyqr, Sp_020380_qzez, Sp_004900_oxcm, Sp_042380_qjis,
Sp_047800_nfys, Sp_209101z15776, Sp_147570_gdoz, Sp_027880_kudg, Sp_188280_dexq, Sp_029790_yocj, Sp_115400_zfso, Sp_174881z7936, Sp_176391z8039, Sp_194540_uitm, Sp_214890_gsoq, Sp_071570_rhwp, Sp_077580_njte, Sp_000450_nfcp, Sp_067310_pfrs, Sp_203730_eqkc, Sp_056220_xhds, Sp_208950_motz, Sp_200470_grdy, Sp_139840_dtfd, Sp_185781z8997, Sp_120940_tnkd, Sp_104380_perg, Sp_016930_qnsz, Sp_162940_ikda,
Sp_102211z3700, Sp_079940_dkpr, Sp_182430_gnjo, Sp_141821z5461, Sp_161320_exhj, Sp_167820_taac, Sp_126390_geoo, Sp_021990_sunt, Sp_015840_mdpq, Sp_040920_jwen, Sp_113040_todq, Sp_095590_kiex, Sp_065180_ujec, Sp_082861z2919, Sp_106730_fifp, Sp_112040_ygze, Sp_196130_wnha, Sp_155810_mczy, Sp_124921z4727, Sp_004150_xmya, Sp_216720_kjmd, Sp_040140_tjtm, Sp_197190_aenx, Sp_031240_weah, Sp_208241z13497,
Sp_132120_iify, Sp_163930_twzn, Sp_071320_ekpp, Sp_144780_zeki, Sp_177190_opod, Sp_207100_urkh, Sp_172440_dmja, Sp_173900_ewdp, Sp_118360_maru, Sp_113220_mmoe, Sp_183830_ryep, Sp_054150_nkzk, Sp_000620_ojsr, Sp_043010_ajko, Sp_137050_hjjp, Sp_143450_awpy, Sp_028150_psos, Sp_127780_eerh, Sp_103060_kxsy, Sp_204830_ngng, Sp_212760_ncof, Sp_198810_yxek, Sp_080200_mtzi, Sp_186700_qcqa, Sp_017430_erom,
Sp_118090_jpqo, Sp_195160_iwhq, Sp_088420_mxka, Sp_099670_emqw, Sp_005510_gyqc, Sp_105040_anac, Sp_199010_hook, Sp_213500_xoxo, Sp_131960_iyyr, Sp_216071z18573, Sp_153650_accp, Sp_105070_oxis, Sp_166880_jkdi, Sp_110840_dywq, Sp_040520_dyof, Sp_141930_xrmq, Sp_186930_mnue, Sp_007380_qyrj, Sp_171560_hzej, Sp_007050_hjyp, Sp_188900_doae, Sp_146010_ajes, Sp_137620_hfsy, Sp_066780_khjy, Sp_195870_tyko,
Sp_184180_qntt, Sp_023480_fhtu, Sp_076100_chnz, Sp_117900_iiai, Sp_086711z3075, Sp_008080_dihy, Sp_205810_retq, Sp_043770_yuzo, Sp_021940_swre, Sp_183550_aazg, Sp_107770_fius, Sp_037860_dcdm, Sp_177050_jdxy, Sp_050950_xizm, Sp_172890_kmpe, Sp_045360_oedz, Sp_154460_scmx, Sp_070810_ipti, Sp_018020_ciyy, Sp_028550_rhso, Sp_211351z17468, Sp_176720_sfcm, Sp_196180_joem, Sp_115000_rxaw, Sp_091551z3245,
Sp_003650_xgqp, Sp_031790_ycru, Sp_137630_cidx, Sp_202921z11353, Sp_056840_qidc, Sp_125100_ecrz, Sp_185290_uxiz, Sp_121600_fyyw, Sp_062691z2225, Sp_028371z1068, Sp_213040_dmaw, Sp_054510_efkn, Sp_190020_hmcq, Sp_106160_oryd, Sp_179700_whij, Sp_012010_waod, Sp_016871z755, Sp_099410_ujgo, Sp_113211z4297, Sp_048840_dtyh, Sp_011641z596, Sp_175600_npox, Sp_161531z6656, Sp_159380_hemo, Sp_041791z1575,
Sp_005290_yuzh, Sp_102300_hoxn, Sp_189980_otiq, Sp_021251z868, Sp_036870_znmc, Sp_128251z4875, Sp_130930_oqcm, Sp_119200_ujph, Sp_184280_yhjn, Sp_078500_getw, Sp_072300_ytmm, Sp_093641z3352, Sp_059830_wrtw, Sp_033610_jgrc, Sp_069090_remh, Sp_205681z11950, Sp_132970_erkt, Sp_113751z4320, Sp_065130_xsms, Sp_090311z3181, Sp_073461z2571, Sp_030310_oduc, Sp_206600_crtf, Sp_120820_pqwt, Sp_073880_rpet,
Sp_108360_komm, Sp_017110_usws, Sp_206570_yrjn, Sp_141650_ddus, Sp_167600_ihuc, Sp_005190_kkjm, Sp_027240_cxpx, Sp_159450_fmrt, Sp_002480_fihh, Sp_144140_rucw, Sp_082840_wpan, Sp_123310_nyzo, Sp_140380_uzax, Sp_140370_wuxw, Sp_133430_qqkq, Sp_012461z622, Sp_188680_effp, Sp_108370_teay, Sp_154750_xahi, Sp_080340_sjue, Sp_084930_mini, Sp_184190_mckm, Sp_169300_ectk, Sp_140910_hyga, Sp_197000_hpkg
